Histidine metabolism - Hungatella hathewayi
KEGG pathway hhj00340
Organism: Hungatella hathewayi (Prokaryotes > Bacteria > Clostridia > Hungatella)
The steps and any description are KEGG's general ones. This genome's genes are matched to them by orthology.
Class: Metabolism > Amino acid metabolism

## Histidine biosynthesis, PRPP => histidine (module M00026, partly present)
(1) 5-Phospho-alpha-D-ribose 1-diphosphate <=> 1-(5-Phospho-D-ribosyl)-ATP. 1-(5-Phospho-D-ribosyl)-ATP + Diphosphate <=> ATP + 5-Phospho-alpha-D-ribose 1-diphosphate (R01071, EC 2.4.2.17). Catalysed by ATP phosphoribosyltransferase: hisG (NQ487_14750); ATP phosphoribosyltransferase regulatory subunit: hisZ (NQ487_14745).
(2) 1-(5-Phospho-D-ribosyl)-ATP => Phosphoribosyl-AMP. Reaction R04035. No gene is listed for this step.
(3) Phosphoribosyl-AMP => 5-(5-Phospho-D-ribosylaminoformimino)-1-(5-phosphoribosyl)-imidazole-4-carboxamide. Reaction R04037. No gene is listed for this step.
(4) 5-(5-Phospho-D-ribosylaminoformimino)-1-(5-phosphoribosyl)-imidazole-4-carboxamide <=> N-(5'-Phospho-D-1'-ribulosylformimino)-5-amino-1-(5''-phospho-D-ribosyl)-4-imidazolecarboxamide (R04640, EC 5.3.1.16). Catalysed by phosphoribosylformimino-5-aminoimidazole carboxamide ribotide isomerase: hisA (NQ487_14770).
(5) N-(5'-Phospho-D-1'-ribulosylformimino)-5-amino-1-(5''-phospho-D-ribosyl)-4-imidazolecarboxamide => D-erythro-1-(Imidazol-4-yl)glycerol 3-phosphate. N-(5'-Phospho-D-1'-ribulosylformimino)-5-amino-1-(5''-phospho-D-ribosyl)-4-imidazolecarboxamide + L-Glutamine <=> D-erythro-1-(Imidazol-4-yl)glycerol 3-phosphate + 1-(5'-Phosphoribosyl)-5-amino-4-imidazolecarboxamide + L-Glutamate (R04558, EC 4.3.2.10). Catalysed by imidazole glycerol-phosphate synthase subunit HisF: hisF (NQ487_25630); imidazole glycerol-phosphate synthase subunit HisH: hisH (NQ487_25635).
(6) D-erythro-1-(Imidazol-4-yl)glycerol 3-phosphate => 3-(Imidazol-4-yl)-2-oxopropyl phosphate. D-erythro-1-(Imidazol-4-yl)glycerol 3-phosphate <=> 3-(Imidazol-4-yl)-2-oxopropyl phosphate + H2O (R03457, EC 4.2.1.19). Catalysed by imidazoleglycerol-phosphate dehydratase: hisB (NQ487_14760).
(7) 3-(Imidazol-4-yl)-2-oxopropyl phosphate <=> L-Histidinol phosphate. L-Histidinol phosphate + 2-Oxoglutarate <=> 3-(Imidazol-4-yl)-2-oxopropyl phosphate + L-Glutamate (R03243, EC 2.6.1.9). Catalysed by histidinol-phosphate aminotransferase: hisC (NQ487_10255).
(8) L-Histidinol phosphate => L-Histidinol. L-Histidinol phosphate + H2O <=> L-Histidinol + Orthophosphate (R03013, EC 3.1.3.15). Catalysed by histidinol-phosphatase (PHP family): NQ487_00545.
(9) L-Histidinol => L-Histidinal. L-Histidinol + NAD+ <=> L-Histidinal + NADH + H+ (R03012, EC 1.1.1.23). Catalysed by histidinol dehydrogenase: hisD (NQ487_14755).
(10) L-Histidinal => L-Histidine. L-Histidinal + H2O + NAD+ <=> L-Histidine + NADH + H+ (R01163, EC 1.1.1.23). Catalysed by histidinol dehydrogenase: hisD.
